Tropane, piperidine and pyridine alkaloid biosynthesis - Chryseomicrobium aureum WGS1526
KEGG pathway cauu00960
Organism: Chryseomicrobium aureum WGS1526
Genes are placed on KEGG's reference pathway by orthology. The organism may not use every step.
Only part of this genome's gene assignments is listed here.
Class: Metabolism > Biosynthesis of other secondary metabolites

## Reactions
L-Phenylalanine <=> Phenylpyruvate. L-Phenylalanine + 2-Oxoglutarate <=> Phenylpyruvate + L-Glutamate (R00694, EC 2.6.1.9). Catalysed by histidinol-phosphate aminotransferase: hisC (ACF3OH_06370).
